Organism: Populus trichocarpa
Source: MapMan bin assignment (PLAZA 5.0)

Genes assigned to this bin (23):
- LOC112324710 (patatin-like protein 2)
- LOC127904514 (patatin-like protein 2)
- LOC127904515 (patatin-like protein 2)
- LOC18101188 (patatin-like protein 2)
- LOC18104924 (patatin-like protein 2)
- LOC18104927 (patatin-like protein 2)
- LOC18106603 (patatin-like protein 2)
- LOC18106604 (patatin-like protein 2)
- LOC18108740 (patatin-like protein 2)
- LOC18108921 (patatin-like protein 2)
- LOC18110583 (patatin-like protein 2)
- LOC7476076 (patatin-like protein 2)
- LOC7477953 (patatin-like protein 3)
- LOC7477960 (patatin-like protein 2)
- LOC7483748 (patatin-like protein 2)
- LOC7484584 (patatin-like protein 2)
- LOC7487163 (patatin-like protein 2)
- Potri.014G033500
- Potri.014G033600
- Potri.014G033900
- Potri.014G034000
- Potri.017G134200
- Potri.019G014390

MapMan bin: Lipid metabolism > lipid degradation > phospholipase activities > phospholipase A2 activities > phospholipase A2 (pPLA2-II)
Identifier: 5.7.2.2.3
Parent bin: Lipid metabolism > lipid degradation > phospholipase activities > phospholipase A2 activities
